DNA replication in Flagellimonas oceani

Class: Genetic information processing. Proteins placed by automatic annotation (unreviewed entries).

Other members. Genes: GVT53_19175 (A0A6G7J8E3)
